L-proline degradation into L-glutamate in Kitasatospora gansuensis

Class: Amino-acid degradation. Proteins placed by automatic annotation (unreviewed entries).

Sub-pathway: L-glutamate from L-proline
Step 1 of 2: proline dehydrogenase (EC 1.5.5.2). Genes: F4556_001865 (A0A7W7S9G3)
  L-proline + a quinone = (S)-1-pyrroline-5-carboxylate + a quinol + H(+) [RHEA:23784]
Step 2 of 2: L-glutamate gamma-semialdehyde dehydrogenase (EC 1.2.1.88). Genes: F4556_001866 (A0A7W7SBG1), F4556_004536 (A0A7W7SGN0)
  L-glutamate 5-semialdehyde + NAD(+) + H2O = L-glutamate + NADH + 2 H(+) [RHEA:30235]
